IMP biosynthesis via de novo pathway in Paraburkholderia phymatum STM815

Class: Purine metabolism. Proteins placed by automatic annotation (unreviewed entries).

Sub-pathway: N(1)-(5-phospho-D-ribosyl)glycinamide from 5-phospho-alpha-D-ribose 1-diphosphate
Step 1 of 2: amidophosphoribosyltransferase (EC 2.4.2.14). Genes: purF (Bphy_4381, B2JQF5)
  5-phospho-beta-D-ribosylamine + L-glutamate + diphosphate = 5-phospho-alpha-D-ribose 1-diphosphate + L-glutamine + H2O [RHEA:14905]
Step 2 of 2: phosphoribosylamine--glycine ligase (EC 6.3.4.13). Genes: purD (Bphy_2065, B2JE35)
  5-phospho-beta-D-ribosylamine + glycine + ATP = N(1)-(5-phospho-beta-D-ribosyl)glycinamide + ADP + phosphate + H(+) [RHEA:17453]

Sub-pathway: N(2)-formyl-N(1)-(5-phospho-D-ribosyl)glycinamide from N(1)-(5-phospho-D-ribosyl)glycinamide (10-formyl THF route)
Step 1 of 1: phosphoribosylglycinamide formyltransferase 1 (EC 2.1.2.2). Genes: purN (Bphy_0576, B2JDZ1)
  N(1)-(5-phospho-beta-D-ribosyl)glycinamide + (6R)-10-formyltetrahydrofolate = N(2)-formyl-N(1)-(5-phospho-beta-D-ribosyl)glycinamide + (6S)-5,6,7,8-tetrahydrofolate + H(+) [RHEA:15053]

Sub-pathway: N(2)-formyl-N(1)-(5-phospho-D-ribosyl)glycinamide from N(1)-(5-phospho-D-ribosyl)glycinamide (formate route)
Step 1 of 1: phosphoribosylglycinamide formyltransferase 2 (EC 6.3.1.21). Genes: purT (Bphy_2087, B2JE57)
  N(1)-(5-phospho-beta-D-ribosyl)glycinamide + formate + ATP = N(2)-formyl-N(1)-(5-phospho-beta-D-ribosyl)glycinamide + ADP + phosphate + H(+) [RHEA:24829]

Sub-pathway: 5-amino-1-(5-phospho-D-ribosyl)imidazole from N(2)-formyl-N(1)-(5-phospho-D-ribosyl)glycinamide
Step 1 of 2: phosphoribosylformylglycinamidine synthase (EC 6.3.5.3). Genes: purL (Bphy_1022, B2JGM6)
  N(2)-formyl-N(1)-(5-phospho-beta-D-ribosyl)glycinamide + L-glutamine + ATP + H2O = 2-formamido-N(1)-(5-O-phospho-beta-D-ribosyl)acetamidine + L-glutamate + ADP + phosphate + H(+) [RHEA:17129]

Sub-pathway: 5-amino-1-(5-phospho-D-ribosyl)imidazole-4-carboxylate from 5-amino-1-(5-phospho-D-ribosyl)imidazole (N5-CAIR route)
Step 1 of 2: 5-(carboxyamino)imidazole ribonucleotide synthase (EC 6.3.4.18). Genes: purK (Bphy_0464, B2JDD9)
  5-amino-1-(5-phospho-beta-D-ribosyl)imidazole + hydrogencarbonate + ATP = 5-carboxyamino-1-(5-phospho-D-ribosyl)imidazole + ADP + phosphate + 2 H(+) [RHEA:19317]
Step 2 of 2: 5-(carboxyamino)imidazole ribonucleotide mutase (EC 5.4.99.18). Genes: purE (Bphy_0463, B2JDD8)
  5-carboxyamino-1-(5-phospho-D-ribosyl)imidazole + H(+) = 5-amino-1-(5-phospho-D-ribosyl)imidazole-4-carboxylate [RHEA:13193]

Sub-pathway: 5-amino-1-(5-phospho-D-ribosyl)imidazole-4-carboxamide from 5-amino-1-(5-phospho-D-ribosyl)imidazole-4-carboxylate
Step 1 of 2: phosphoribosylaminoimidazolesuccinocarboxamide synthase (EC 6.3.2.6). Genes: purC (Bphy_0462, B2JDD7)
  5-amino-1-(5-phospho-D-ribosyl)imidazole-4-carboxylate + L-aspartate + ATP = (2S)-2-[5-amino-1-(5-phospho-beta-D-ribosyl)imidazole-4-carboxamido]succinate + ADP + phosphate + 2 H(+) [RHEA:22628]
Step 2 of 2: adenylosuccinate lyase (EC 4.3.2.2). Genes: Bphy_2576 (B2JGW4)
  N(6)-(1,2-dicarboxyethyl)-AMP = fumarate + AMP [RHEA:16853]
  (2S)-2-[5-amino-1-(5-phospho-beta-D-ribosyl)imidazole-4-carboxamido]succinate = 5-amino-1-(5-phospho-beta-D-ribosyl)imidazole-4-carboxamide + fumarate [RHEA:23920]

Sub-pathway: formate from 10-formyl-5,6,7,8-tetrahydrofolate
Step 1 of 1: formyltetrahydrofolate deformylase (EC 3.5.1.10). Genes: purU (Bphy_0336, B2JCR0), purU (Bphy_3292, B2JS71), purU (Bphy_5913, B2JVK0)
  (6R)-10-formyltetrahydrofolate + H2O = (6S)-5,6,7,8-tetrahydrofolate + formate + H(+) [RHEA:19833]
